Organism: Carboxydothermus islandicus. Proteins placed by automatic annotation (unreviewed entries).

Member: N-acetylglucosaminyldiphosphoundecaprenol N-acetyl-beta-D-mannosaminyltransferase (EC 2.4.1.187). Genes: ciss_00880 (A0A1L8CYZ7)
  UDP-N-acetyl-alpha-D-mannosamine + N-acetyl-alpha-D-glucosaminyl-di-trans,octa-cis-undecaprenyl diphosphate = N-acetyl-beta-D-mannosaminyl-(1->4)-N-acetyl-alpha-D-glucosaminyl di-trans,octa-cis-undecaprenyl diphosphate + UDP + H(+) [RHEA:16053]

Pathway: teichoic acid biosynthesis (cell wall biogenesis) in Carboxydothermus islandicus.
